Carbohydrate-active enzymes of one genome, by CAZy family (locus or protein name [GenBank protein]).
Glycoside Hydrolases (GH) in 29 proteins; GlycosylTransferases (GT) in 24 proteins; Carbohydrate Esterases (CE) in 3 proteins; Carbohydrate-Binding Modules (CBM) in 8 proteins

GH1
  KZA79_004570 (LacG) [XTP89702.1]
  KZA79_006510 [XTP88317.1]
  KZA79_008015 [XTP88601.1]
  KZA79_008630 (BglA) [XTP88711.1]
  KZA79_008025 [XTP88602.1]
GH2+CBM71
  KZA79_009290 [XTP88838.1]
GH2+CBM71+CBM71
  KZA79_003160 [XTP89435.1]
GH3
  KZA79_001815 [XTP89206.1]
GH13
  KZA79_002120 (GtfA) [XTP89242.1]
  KZA79_003360 [XTP89473.1]
  KZA79_007865 [XTP88575.1]
GH20
  KZA79_009260 [XTP88834.1]
GH23
  KZA79_005250 (Pmp23) [XTP88084.1]
GH25
  KZA79_006010 [XTP88224.1]
  KZA79_007140 (LytC) [XTP88438.1]
GH29
  KZA79_009285 [XTP88837.1]
GH32
  KZA79_007380 [XTP88482.1]
GH35
  KZA79_000375 [XTP88965.1]
GH36
  KZA79_002100 [XTP89238.1]
GH38
  KZA79_009270 [XTP88835.1]
GH73
  KZA79_004250 [XTP89639.1]
GH77
  KZA79_000645 (MalQ) [XTP89015.1]
GH95
  KZA79_001570 [XTP89158.1]
GH125
  KZA79_009275 [XTP88836.1]
GHnc
  KZA79_002245 [XTP89265.1]
  KZA79_008255 [XTP88642.1]
GT2
  KZA79_003445 [XTP89490.1]
  KZA79_000450 [XTP88979.1]
  KZA79_003010 [XTP89406.1]
  KZA79_002795 [XTP89366.1]
  KZA79_009200 [XTP88823.1]
  KZA79_002810 [XTP89369.1]
GT4
  KZA79_003440 [XTP89489.1]
  KZA79_004375 (CpoA) [XTP89664.1]
  KZA79_002850 (GtfA) [XTP89375.1]
  KZA79_004380 [XTP89665.1]
GT5
  KZA79_005430 (GlgA) [XTP88117.1]
GT8
  KZA79_002855 (GtfB) [XTP89376.1]
GT28
  KZA79_006625 [XTP88339.1]
GT35
  KZA79_000650 (GlgP) [XTP89016.1]
GT51
  KZA79_000690 (Pbp1B) [XTP89023.1]
  KZA79_001120 (Pbp2A) [XTP89087.1]
  KZA79_007820 (Pbp1A) [XTP88566.1]
GT101+GT2
  KZA79_002805 [XTP89368.1]
GT113
  KZA79_002800 [XTP89367.1]
GT119
  KZA79_004335 (FtsW) [XTP89656.1]
  KZA79_003750 [XTP89544.1]
GT121
  KZA79_002125 [XTP89243.1]
GT134
  KZA79_003450 [XTP89491.1]
CE4
  KZA79_006380 (PgdA) [XTP88292.1]
CE7
  KZA79_002615 [XTP89331.1]
CE9
  KZA79_000920 (NagA) [XTP89052.1]
CBM41+CBM41+GH13
  KZA79_008615 [XTP88709.1]
CBM41+CBM48+GH13
  KZA79_005450 (PulA) [XTP88121.1]
CBM48+GH13
  KZA79_005445 (GlgB) [XTP88120.1]
CBM50
  KZA79_009175 [XTP88818.1]
  KZA79_000885 [XTP89045.1]

Together, these records describe Streptococcus mitis E647.